# Solute transport > channels > magnesium cation transporter (MMgT)

Organism: Oryza sativa ssp. japonica
Source: MapMan bin assignment (PLAZA 5.0)

Genes assigned to this bin (2):
- LOC4352550 (membrane magnesium transporter)
- Os11g0568633

Identifier: 24.3.13
Parent bin: Solute transport > channels
